EMBL GEMs Neorhizobium galegae bv orientalis str HAMBI 540: Lysine metabolism
Organism: Neorhizobium galegae bv orientalis str HAMBI 540
16 reactions and 12 genes.
The model file names no subsystems; reactions are grouped by the subsystem or pathway that their identifiers have in BiGG, VMH, KEGG or MetaCyc, so a group may be only a fragment of its pathway.

1. Lysine oxygenase, EC 1.13.12.2
   L-Lysine + O2 => CO2 + H+ + H2O + 5-Aminopentanamide  (cytosol)

2. APENTAMAH, EC 3.5.1.30
   H2O + 5-Aminopentanamide => 5-Aminopentanoate + Ammonia  (cytosol)
   Genes: WP_041364017.1

3. 5-aminopentanoate:2-oxoglutarate aminotransferase, EC 2.6.1.48
   2-Oxoglutarate + 5-Aminopentanoate <=> L-Glutamate + 5-Oxopentanoate  (cytosol)
   Genes: WP_038590411.1

4. 2 aminoadipate transaminase, EC 2.6.1.39
   L-Glutamate + 2 Oxoadipate <=> 2-Oxoglutarate + L 2 Aminoadipate  (cytosol)

5. Glutarate-semialdehyde:NAD+ oxidoreductase, EC 1.2.1.20
   H2O + NAD+ + 5-Oxopentanoate => 2 H+ + NADH + Glutarate  (cytosol)
   Genes: WP_007770461.1 or WP_038587684.1 or WP_041365012.1

6. Glutaryl-CoA synthetase, EC 6.2.1.6
   ATP + CoA + Glutarate => ADP + Phosphate + Glutaryl-CoA  (cytosol)
   Genes: WP_038590810.1

7. Glutaryl-CoA dehydrogenase (citosol), EC 1.3.99.7
   FAD + H+ + Glutaryl-CoA => Crotonoyl-CoA + CO2 + FADH2  (cytosol)
   Genes: WP_038589974.1

8. Lysine racemase, EC 5.1.1.9
   L-Lysine <=> D-Lysine  (cytosol)

9. D Lysinepyruvate aminotransferase
   Pyruvate + D-Lysine <=> D-Alanine + 6-Amino-2-oxohexanoate  (cytosol)

10. PPD2CSPp spontaneous cyclization reaction
   6-Amino-2-oxohexanoate <=> H2O + Delta1-Piperideine-2-carboxylate  (cytosol)

11. L PipecolateNADP 2 oxidoreductase, EC 1.5.1.21
   H+ + NADPH + Delta1-Piperideine-2-carboxylate => NADP+ + L-Pipecolate  (cytosol)
   Genes: WP_038592076.1

12. L Pipecolateoxygen 1 6 oxidoreductase, EC 1.5.3.7
   O2 + L-Pipecolate => H+ + Hydrogen peroxide + 2,3,4,5-Tetrahydropyridine-2-carboxylate  (cytosol)
   Genes: WP_038591360.1

13. AAPSAS, EC 1.2.1.31, 1.4.1.18
   H+ + H2O + 2,3,4,5-Tetrahydropyridine-2-carboxylate <=> L 2 Aminoadipate 6 semialdehyde  (cytosol)

14. L-aminoadipate-semialdehyde dehydrogenase (NADH), EC 1.2.1.31
   H2O + NAD+ + L 2 Aminoadipate 6 semialdehyde => 2 H+ + NADH + L 2 Aminoadipate  (cytosol)
   Genes: WP_038591362.1

15. 2 Oxoadipatelipoamde 2 oxidoreductase decarboxylating and acceptor succinylating, EC 1.2.4.2
   H+ + 2 Oxoadipate + Lipoamide => CO2 + S-Glutaryldihydrolipoamide  (cytosol)
   Genes: WP_038590804.1

16. Glutaryl CoAdihydrolipoamide S succinyltransferase, EC 2.3.1.61
   CoA + S-Glutaryldihydrolipoamide => Dihydrolipoamide + Glutaryl-CoA  (cytosol)
   Genes: WP_038590807.1

Genes: WP_038592076.1, WP_038591362.1, WP_041364017.1, WP_038590411.1, WP_038590810.1, WP_038590807.1, WP_038589974.1, WP_038591360.1, WP_038590804.1, WP_007770461.1, WP_038587684.1, WP_041365012.1